A KEGG organism pathway
Organism: Terrilactibacillus sp. S3-3 (Prokaryotes > Bacteria > Bacilli > Terrilactibacillus)
The steps and any description are KEGG's general ones. This genome's genes are matched to them by orthology.
Only part of this genome's gene assignments is listed here.

[Reactions]
  4-Aminobutanoate <=> Succinate semialdehyde. 4-Aminobutanoate + 2-Oxoglutarate <=> Succinate semialdehyde + L-Glutamate (R01648, EC 2.6.1.19). Catalysed by 4-aminobutyrate aminotransferase: QS257_02945.
  L-Glutamate <=> Ammonia + 2-Oxoglutarate. L-Glutamate + NADP+ + H2O <=> 2-Oxoglutarate + Ammonia + NADPH + H+ (R00248, EC 1.4.1.13). Catalysed by glutamate synthase (NADPH) small chain: QS257_18235.
  L-Glutamine + 2-Oxoglutarate => L-Glutamate. 2 L-Glutamate + NADP+ <=> L-Glutamine + 2-Oxoglutarate + NADPH + H+ (R00114, EC 1.4.1.13). Catalysed by glutamate synthase (NADPH) small chain: QS257_18235.
  L-Glutamate => L-Glutamine. ATP + L-Glutamate + Ammonia <=> ADP + Orthophosphate + L-Glutamine (R00253, EC 6.3.1.2). Catalysed by glutamine synthetase: glnA (QS257_12950).
  L-Glutamine => Ammonia + L-Glutamate. L-Glutamine + H2O <=> L-Glutamate + Ammonia (R00256, EC 6.3.5.5). Catalysed by carbamoyl-phosphate synthase small subunit: QS257_13870.
  L-Glutamine => Carbamoyl phosphate. 2 ATP + L-Glutamine + HCO3- + H2O <=> 2 ADP + Orthophosphate + L-Glutamate + Carbamoyl phosphate (R00575, EC 6.3.5.5). Catalysed by carbamoyl-phosphate synthase small subunit: QS257_13870.
  2-Oxoglutaramate => 2-Oxoglutarate. 2-Oxoglutaramate + H2O <=> 2-Oxoglutarate + Ammonia (R00269, EC 3.5.1.3). Catalysed by omega-amidase: QS257_05500.
  2-Oxosuccinamate => Oxaloacetate. 2-Oxosuccinamate + H2O <=> Oxaloacetate + Ammonia (R00348, EC 3.5.1.3). Catalysed by omega-amidase: QS257_05500.
  N6-(1,2-Dicarboxyethyl)-AMP => Fumarate. N6-(1,2-Dicarboxyethyl)-AMP <=> Fumarate + AMP (R01083, EC 4.3.2.2). Catalysed by adenylosuccinate lyase: purB (QS257_04135).

Name of this pathway: Alanine, aspartate and glutamate metabolism - Terrilactibacillus sp. S3-3
KEGG pathway tei00250
Class: Metabolism > Amino acid metabolism
